Organism: Aquilegia coerulea
Source: PlantRegMap
Method: promoter scan with the factor's binding motif, no further support

Genes with the motif in their promoter (245):
Aqcoe5G388900, Aqcoe1G133900, Aqcoe5G060600, Aqcoe1G410600, Aqcoe1G164100, Aqcoe6G190800, Aqcoe7G078900, Aqcoe7G019700, Aqcoe7G231000, Aqcoe6G056200, Aqcoe6G262800, Aqcoe2G164200, Aqcoe6G061300, Aqcoe3G036800, Aqcoe1G114400, Aqcoe5G186500, Aqcoe6G080500, Aqcoe3G209000, Aqcoe1G035600, Aqcoe2G246300, Aqcoe6G126700, Aqcoe3G347700, Aqcoe2G432800, Aqcoe6G137300, Aqcoe4G006400,
Aqcoe4G061200, Aqcoe1G469400, Aqcoe0873s0001, Aqcoe1G148600, Aqcoe1G479800, Aqcoe2G252900, Aqcoe7G139800, Aqcoe4G295800, Aqcoe2G273200, Aqcoe6G262000, Aqcoe3G091500, Aqcoe2G280400, Aqcoe4G225600, Aqcoe7G115400, Aqcoe4G031700, Aqcoe3G081700, Aqcoe5G369800, Aqcoe6G103000, Aqcoe6G009800, Aqcoe1G472700, Aqcoe7G037300, Aqcoe7G078100, Aqcoe3G037000, Aqcoe1G080200, Aqcoe7G337500,
Aqcoe1G323600, Aqcoe2G254000, Aqcoe3G308900, Aqcoe7G275500, Aqcoe1G377000, Aqcoe5G193100, Aqcoe5G362200, Aqcoe1G130600, Aqcoe3G228300, Aqcoe4G188400, Aqcoe5G214200, Aqcoe4G189300, Aqcoe5G316700, Aqcoe1G089500, Aqcoe3G189700, Aqcoe1G134200, Aqcoe1G400600, Aqcoe6G165000, Aqcoe5G074500, Aqcoe7G335900, Aqcoe6G299200, Aqcoe5G444000, Aqcoe5G453900, Aqcoe6G197500, Aqcoe5G211000,
Aqcoe1G364400, Aqcoe4G271600, Aqcoe3G327300, Aqcoe1G182300, Aqcoe1G010600, Aqcoe2G409500, Aqcoe2G325800, Aqcoe7G215900, Aqcoe1G291100, Aqcoe4G109900, Aqcoe7G286300, Aqcoe4G106300, Aqcoe1G295500, Aqcoe4G121700, Aqcoe7G167400, Aqcoe1G448400, Aqcoe6G053200, Aqcoe7G248700, Aqcoe1G412500, Aqcoe0018s0010, Aqcoe6G297900, Aqcoe1G089300, Aqcoe3G328200, Aqcoe6G101900, Aqcoe6G263100,
Aqcoe5G369900, Aqcoe3G415100, Aqcoe1G400500, Aqcoe5G091300, Aqcoe7G191100, Aqcoe4G089100, Aqcoe7G204100, Aqcoe2G312800, Aqcoe1G431300, Aqcoe1G089600, Aqcoe7G441500, Aqcoe7G114900, Aqcoe1G069900, Aqcoe6G115100, Aqcoe4G241900, Aqcoe4G281400, Aqcoe3G326500, Aqcoe3G028900, Aqcoe6G203400, Aqcoe6G081500, Aqcoe1G014000, Aqcoe2G373600, Aqcoe5G275500, Aqcoe7G367800, Aqcoe6G078800,
Aqcoe7G074600, Aqcoe2G376800, Aqcoe1G117700, Aqcoe7G258100, Aqcoe7G037400, Aqcoe6G262200, Aqcoe3G266100, Aqcoe5G350300, Aqcoe5G246400, Aqcoe7G406900, Aqcoe1G423400, Aqcoe7G081300, Aqcoe6G083000, Aqcoe6G150900, Aqcoe7G195300, Aqcoe3G145400, Aqcoe3G123500, Aqcoe2G104100, Aqcoe1G084800, Aqcoe5G055600, Aqcoe4G073000, Aqcoe7G202000, Aqcoe1G391200, Aqcoe3G318100, Aqcoe1G488200,
Aqcoe1G490400, Aqcoe5G046300, Aqcoe4G015600, Aqcoe3G258300, Aqcoe3G126400, Aqcoe6G254600, Aqcoe7G123300, Aqcoe1G438800, Aqcoe6G119500, Aqcoe3G054600, Aqcoe6G273300, Aqcoe6G047000, Aqcoe5G050200, Aqcoe2G427100, Aqcoe1G493300, Aqcoe4G040800, Aqcoe2G188800, Aqcoe1G186500, Aqcoe4G109600, Aqcoe3G395700, Aqcoe2G087700, Aqcoe0009s0028, Aqcoe4G110600, Aqcoe4G142200, Aqcoe1G233300,
Aqcoe1G373100, Aqcoe3G174700, Aqcoe6G043700, Aqcoe3G395800, Aqcoe5G343100, Aqcoe1G046800, Aqcoe2G099700, Aqcoe4G237000, Aqcoe1G040500, Aqcoe3G384900, Aqcoe2G082500, Aqcoe2G108800, Aqcoe7G068000, Aqcoe1G040100, Aqcoe3G024000, Aqcoe3G355100, Aqcoe5G165500, Aqcoe6G280400, Aqcoe5G156100, Aqcoe3G074500, Aqcoe4G085400, Aqcoe4G005700, Aqcoe3G271000, Aqcoe7G164400, Aqcoe6G192900,
Aqcoe6G103200, Aqcoe7G097400, Aqcoe2G192400, Aqcoe7G097700, Aqcoe4G107300, Aqcoe1G364100, Aqcoe2G034600, Aqcoe6G113400, Aqcoe6G014400, Aqcoe2G000200, Aqcoe7G163200, Aqcoe1G162000, Aqcoe5G060700, Aqcoe7G152600, Aqcoe6G199400, Aqcoe7G431600, Aqcoe7G055000, Aqcoe3G259000, Aqcoe4G243200, Aqcoe7G242500, Aqcoe3G179800, Aqcoe4G036100, Aqcoe6G005300, Aqcoe6G285600, Aqcoe5G177400,
Aqcoe4G289600, Aqcoe4G182500, Aqcoe1G035700, Aqcoe4G270800, Aqcoe1G070700, Aqcoe1G440400, Aqcoe6G125900, Aqcoe5G436200, Aqcoe2G201900, Aqcoe6G162500, Aqcoe6G013300, Aqcoe1G289100, Aqcoe4G009600, Aqcoe1G173500, Aqcoe5G350500, Aqcoe5G036500, Aqcoe4G121000, Aqcoe1G423300, Aqcoe5G055500, Aqcoe5G167600

Regulon: Aqcoe6G001700 targets
